Creatine biosynthesis in Campylorhamphus procurvoides

Class: Amine and polyamine biosynthesis. Proteins placed by automatic annotation (unreviewed entries).

Sub-pathway: creatine from L-arginine and glycine
Step 1 of 2: glycine amidinotransferase (EC 2.1.4.1). Genes: Gatm (CAMPRO_R00069, A0A851N4E4)
  L-arginine + glycine = guanidinoacetate + L-ornithine [RHEA:13201]
